Methylamine degradation in Falsirhodobacter algicola

Class: One-carbon metabolism. Proteins placed by automatic annotation (unreviewed entries).

Other members. Genes: GR316_13410 (A0A8J8MVC2)
